5-methoxycarbonylmethyl-2-thiouridine-tRNA biosynthesis in Eudyptes filholi

Class: tRNA modification. Proteins placed by automatic annotation (unreviewed entries).

Member: tRNA carboxymethyluridine synthase (EC 2.3.1.311). Genes: ELP3 (FQV13_0012501, A0A8K0BMZ9)
  uridine(34) in tRNA + acetyl-CoA + S-adenosyl-L-methionine + H2O = 5-(carboxymethyl)uridine(34) in tRNA + 5'-deoxyadenosine + L-methionine + CoA + 2 H(+) [RHEA:61020]
Other members. Genes: ELP2 (FQV13_0002144, A0A8K0BF52), URM1 (FQV13_0015493, A0A8K0BFN3), ELP4 (FQV13_0001252, A0A8K0FG16), ELP1 (FQV13_0012413, A0A8K0FKY5), Elp6 (FQV13_0014924, A0A8K0FNA8)
